Pathway: Limonene and pinene degradation - Ruegeria sp. THAF33
KEGG pathway rut00903
Organism: Ruegeria sp. THAF33 (Prokaryotes > Bacteria > Alphaproteobacteria > Ruegeria)
Genes are placed on KEGG's reference pathway by orthology. The organism may not use every step.
Class: Metabolism > Metabolism of terpenoids and polyketides

Reactions
* (3S,6R)-6-Isopropenyl-3-methyl-2-oxo-oxepanone => (5R)-6-Hydroxy-5-isopropenyl-2-methylhexanoate. (3S,6R)-6-Isopropenyl-3-methyl-2-oxo-oxepanone + H2O <=> (5R)-6-Hydroxy-5-isopropenyl-2-methylhexanoate (R06391, EC 3.1.1.83). Catalysed by epsilon-lactone hydrolase: mlhB (FIU92_22375).
* (4R,7R)-4-Isopropenyl-7-methyl-2-oxo-oxepanone => (3R)-6-Hydroxy-3-isopropenyl-heptanoate. (4R,7R)-4-Isopropenyl-7-methyl-2-oxo-oxepanone + H2O <=> (3R)-6-Hydroxy-3-isopropenyl-heptanoate (R06390, EC 3.1.1.83). Catalysed by epsilon-lactone hydrolase: mlhB.
* Perillyl aldehyde => Perillic acid. Perillyl aldehyde + H2O + NAD+ <=> Perillic acid + NADH + H+ (R06366, EC 1.2.1.3). Catalysed by aldehyde dehydrogenase (NAD+): aldA2 (FIU92_15095), ald3 (FIU92_15250), puuC2 (FIU92_15505).
* (3S,6S)-6-Isopropenyl-3-methyl-2-oxo-oxepanone => (5S)-6-Hydroxy-5-isopropenyl-2-methylhexanoate. (3S,6S)-6-Isopropenyl-3-methyl-2-oxo-oxepanone + H2O <=> (5S)-6-Hydroxy-5-isopropenyl-2-methylhexanoate (R06393, EC 3.1.1.83). Catalysed by epsilon-lactone hydrolase: mlhB.
* (4S,7R)-4-Isopropenyl-7-methyl-2-oxo-oxepanone => (3S)-6-Hydroxy-3-isopropenyl-heptanoate. (4S,7R)-4-Isopropenyl-7-methyl-2-oxo-oxepanone + H2O <=> (3S)-6-Hydroxy-3-isopropenyl-heptanoate (R06392, EC 3.1.1.83). Catalysed by epsilon-lactone hydrolase: mlhB.
